L-proline biosynthesis in Tepiditoga spiralis

Class: Amino-acid biosynthesis. Proteins placed by automatic annotation (unreviewed entries).

Sub-pathway: L-glutamate 5-semialdehyde from L-glutamate
Step 1 of 2: glutamate 5-kinase (EC 2.7.2.11). Genes: proB (OSSY52_02610, A0A7G1G1N4)
  L-glutamate + ATP = L-glutamyl 5-phosphate + ADP [RHEA:14877]
Step 2 of 2: glutamate-5-semialdehyde dehydrogenase (EC 1.2.1.41). Genes: proA (OSSY52_02620, A0A7G1G1G6)
  L-glutamate 5-semialdehyde + phosphate + NADP(+) = L-glutamyl 5-phosphate + NADPH + H(+) [RHEA:19541]

Sub-pathway: L-proline from L-glutamate 5-semialdehyde
Step 1 of 1: pyrroline-5-carboxylate reductase (EC 1.5.1.2). Genes: proC (OSSY52_02630, A0A7G1G7Y1)
  L-proline + NAD(+) = (S)-1-pyrroline-5-carboxylate + NADH + 2 H(+) [RHEA:14105]
  L-proline + NADP(+) = (S)-1-pyrroline-5-carboxylate + NADPH + 2 H(+) [RHEA:14109]
